Urate degradation in Acetobacter orientalis

Class: Purine metabolism. Proteins placed by automatic annotation (unreviewed entries).

Sub-pathway: (S)-allantoin from urate
Step 3 of 3: 2-oxo-4-hydroxy-4-carboxy-5-ureidoimidazoline decarboxylase (EC 4.1.1.97). Genes: Abor_014_057 (A0A0D6NIK1)
  5-hydroxy-2-oxo-4-ureido-2,5-dihydro-1H-imidazole-5-carboxylate + H(+) = (S)-allantoin + CO2 [RHEA:26301]
